Pyridoxal 5'-phosphate salvage in Flavobacterium limicola

Class: Cofactor metabolism. Proteins placed by automatic annotation (unreviewed entries).

Sub-pathway: pyridoxal 5'-phosphate from pyridoxine 5'-phosphate
Step 1 of 1: pyridoxal 5'-phosphate synthase (EC 1.4.3.5). Genes: pdxH (BC952_2524, A0A495RZX0)
  pyridoxine 5'-phosphate + O2 = pyridoxal 5'-phosphate + H2O2 [RHEA:15149]
  pyridoxamine 5'-phosphate + O2 + H2O = pyridoxal 5'-phosphate + H2O2 + NH4(+) [RHEA:15817]
